EMBL GEMs Bartonella washoensis Sb944nv: Tyrosine metabolism
Organism: Bartonella washoensis Sb944nv
3 reactions and 1 gene.
The model file names no subsystems; reactions are grouped by the subsystem or pathway that their identifiers have in BiGG, VMH, KEGG or MetaCyc, so a group may be only a fragment of its pathway.

reaction | equation | compartment | EC | gene rule | PMID
4C2HM6SADH: 4 carboxy 2 hydroxymuconate 6 semialdehyde dehydrogenase | H2O + NAD+ + 2-Hydroxy-5-carboxymethylmuconate-Semialdehyde → 2 H+ + NADH + 5-Carboxymethyl-2-hydroxymuconate | cytosol | 1.2.1.60 | - | -
5CM2HMUDI: 5 carboxymethyl 2 hydroxymuconate delta isomerase | 5-Carboxymethyl-2-hydroxymuconate → 5-Carboxy-2-oxohept-3-enedioate | cytosol | 5.3.3.10 | - | -
HHDDI: 2-hydroxyhepta-2,4-diene-1,7-dioate isomerase | 2-Hydroxyhepta-2-4-dienedioate ⇌ 2-Oxohept-3-ene-1,7-dioate | cytosol | - | WP_006923364.1 | -